Organism: Streptomyces tubercidicus. Proteins placed by automatic annotation (unreviewed entries).

Member: 3-hydroxyacyl-CoA dehydrogenase (EC 1.1.1.35). Genes: Stube_07750 (A0A640ULE1), Stube_12740 (A0A640UPG7)
  a (3S)-3-hydroxyacyl-CoA + NAD(+) = a 3-oxoacyl-CoA + NADH + H(+) [RHEA:22432]

Pathway: fatty acid beta-oxidation (lipid metabolism) in Streptomyces tubercidicus.
